Caprolactam degradation - Legionella antarctica
KEGG pathway lant00930
Organism: Legionella antarctica (Prokaryotes > Bacteria > other Gammaproteobacteria > Legionella)
Projected from a reference pathway through KEGG orthologs, so not all of it need apply to this organism.
Only part of this genome's gene assignments is listed here.
Class: Metabolism > Xenobiotics biodegradation and metabolism

Reactions
  5-Carboxy-2-pentenoyl-CoA => (3S)-3-Hydroxyadipyl-CoA. 5-Carboxy-2-pentenoyl-CoA + H2O <=> (3S)-3-Hydroxyadipyl-CoA (R06942, EC 4.2.1.17). Catalysed by 3-hydroxyacyl-CoA dehydrogenase / enoyl-CoA hydratase / 3-hydroxybutyryl-CoA epimerase: yfcX (TUM19329_18420).
  (3S)-3-Hydroxyadipyl-CoA => 3-Oxoadipyl-CoA. (3S)-3-Hydroxyadipyl-CoA + NAD+ <=> 3-Oxoadipyl-CoA + NADH + H+ (R06941, EC 1.1.1.35). Catalysed by 3-hydroxyacyl-CoA dehydrogenase / enoyl-CoA hydratase / 3-hydroxybutyryl-CoA epimerase: yfcX.
